# Protein homeostasis > protein quality control > ER Quality Control (ERQC) machinery > calnexin/calreticulin chaperone system > UDP-glucose glycoprotein glucosyltransferase (UGGT)

Organism: Trifolium pratense
Source: MapMan bin assignment (PLAZA 5.0)

Genes assigned to this bin (1):
- TPR.G2085

Identifier: 19.1.1.1.2
Parent bin: Protein homeostasis > protein quality control > ER Quality Control (ERQC) machinery > calnexin/calreticulin chaperone system
